Pathway: Cell cycle - Caulobacter - Pikeienuella piscinae
KEGG pathway hdh04112
Organism: Pikeienuella piscinae (Prokaryotes > Bacteria > Alphaproteobacteria > Pikeienuella)
Projected from a reference pathway through KEGG orthologs, so not all of it need apply to this organism.
Class: Cellular Processes > Cell growth and death

Interactions and regulation (reference wiring, genes placed by orthology)
Key: -> activation, -| inhibition, => induced expression, =| repressed expression, --- binding, -+- dissociation, ..> indirect effect, -/- lost interaction, ... state change.
dnaA => G5B40_03190 [dnaB]
lon -| G5B40_12845 [ccrM]
the complex of G5B40_01475 [clpP] + clpX -| G5B40_04760 [ctrA]
G5B40_04760 [ctrA] => G5B40_10890 [divK]; G5B40_20690 [ftsQ]; ftsZ; ftsA; G5B40_20665 [ftsW]; G5B40_20670 [murG]; G5B40_12845 [ccrM]; G5B40_10885 [pleD]
G5B40_10890 [divK] -| G5B40_05390 [cckA]
G5B40_05390 [cckA] -> G5B40_04050 [chpT] (phosphorylation)
G5B40_04050 [chpT] -> G5B40_04760 [ctrA] (phosphorylation)

Genes
lon (G5B40_01485): endopeptidase La [K01338; EC 3.4.21.53]
G5B40_01475: ATP-dependent Clp protease proteolytic subunit [K01358; EC 3.4.21.92]
dnaA (G5B40_10755): chromosomal replication initiator protein DnaA [K02313]
G5B40_03190: replicative DNA helicase [K02314; EC 5.6.2.3]
G5B40_10885: diguanylate cyclase [K02488; EC 2.7.7.65]
G5B40_20670: UDP-N-acetylglucosamine--N-acetylmuramyl-(pentapeptide) pyrophosphoryl-undecaprenol N-acetylglucosamine transferase [K02563; EC 2.4.1.227]
ftsZ (G5B40_20700): cell division protein FtsZ [K03531]
clpX (G5B40_01480): ATP-dependent Clp protease ATP-binding subunit ClpX [K03544]
G5B40_20665: cell division protein FtsW [K03588; EC 2.4.99.28]
G5B40_20690: FtsQ-type POTRA domain-containing protein [K03589]
ftsA (G5B40_20695): cell division protein FtsA [K03590]
G5B40_10890: response regulator [K11443]
rseP (G5B40_11815): RIP metalloprotease RseP [K11749; EC 3.4.24.-]
G5B40_12845: site-specific DNA-methyltransferase [K13581; EC 2.1.1.72]
G5B40_04760: response regulator transcription factor [K13584]
G5B40_05390: response regulator [K13587; EC 2.7.13.3]
G5B40_04050: hypothetical protein [K13588]
